Terpenoid backbone biosynthesis in Bacillus licheniformis ERR2230161
Subsystem of AGORA2 Bacillus licheniformis ERR2230161, a genome-scale metabolic model of Bacillus licheniformis ERR2230161, version 2.01. It holds 14 reactions and 9 genes.

- Glyceraldehyde 3-phosphate + H+ + Pyruvate -> CO2 + 1-deoxy-D-xylulose 5-phosphate in the cytosol. 1-deoxy-D-xylulose 5-phosphate synthase (EC 4.1.3.37), encoded by ERR2230161.contigs.RAST.CDS.3544.
- 1-deoxy-D-xylulose 5-phosphate + H+ + NADPH <-> 2-C-methyl-D-erythritol 4-phosphate + NADP+ in the cytosol. 1-deoxy-D-xylulose reductoisomerase, reversible (EC 1.1.1.267), encoded by ERR2230161.contigs.RAST.CDS.3412.
- 2-C-methyl-D-erythritol 4-phosphate + CTP + H+ -> 4-(cytidine 5-diphospho)-2-C-methyl-D-erythritol + Diphosphate in the cytosol. 2-C-methyl-D-erythritol 4-phosphate cytidylyltransferase (EC 2.7.7.60), encoded by ERR2230161.contigs.RAST.CDS.707.
- 4-(cytidine 5-diphospho)-2-C-methyl-D-erythritol + ATP -> 2-phospho-4-(cytidine 5-diphospho)-2-C-methyl-D-erythritol + ADP + H+ in the cytosol. 4-(cytidine 5-diphospho)-2-C-methyl-D-erythritol kinase (EC 2.7.1.148), encoded by ERR2230161.contigs.RAST.CDS.330.
- 2-phospho-4-(cytidine 5-diphospho)-2-C-methyl-D-erythritol -> 2-C-methyl-D-erythritol 2,4-cyclodiphosphate + CMP in the cytosol. 2-C-methyl-D-erythritol 2,4-cyclodiphosphate synthase (EC 4.6.1.12), encoded by ERR2230161.contigs.RAST.CDS.708.
- 2-C-methyl-D-erythritol 2,4-cyclodiphosphate + NADH -> 1-hydroxy-2-methyl-2-(E)-butenyl 4-diphosphate + H2O + NAD+ in the cytosol. 2C-methyl-D-erythritol 2,4 cyclodiphosphate dehydratase (EC 1.17.7.1), encoded by ERR2230161.contigs.RAST.CDS.3640.
- 1-hydroxy-2-methyl-2-(E)-butenyl 4-diphosphate + H+ + NADH -> Dimethylallyl diphosphate + H2O + NAD+ in the cytosol. 1-hydroxy-2-methyl-2-(E)-butenyl 4-diphosphate reductase (dmpp) (EC 1.17.1.2), encoded by ERR2230161.contigs.RAST.CDS.3651.
- 1-hydroxy-2-methyl-2-(E)-butenyl 4-diphosphate + H+ + NADPH <-> Dimethylallyl diphosphate + H2O + NADP+ in the cytosol. 4-hydroxy-3-methylbut-2-enyl diphosphate reductase (NADP), reversible (EC 1.17.1.2), encoded by ERR2230161.contigs.RAST.CDS.3651.
- 1-hydroxy-2-methyl-2-(E)-butenyl 4-diphosphate + H+ + NADH -> H2O + Isopentenyl diphosphate + NAD+ in the cytosol. 1-hydroxy-2-methyl-2-(E)-butenyl 4-diphosphate reductase (ipdp) (EC 1.17.1.2), encoded by ERR2230161.contigs.RAST.CDS.3651.
- 2-trans,6-trans,10-trans-geranylgeranyl diphosphate(3-) + Isopentenyl diphosphate -> all-trans-Pentaprenyl diphosphate + Diphosphate in the cytosol. geranylgeranyltranstransferase (EC 2.5.1.81), encoded by ERR2230161.contigs.RAST.CDS.2179 or ERR2230161.contigs.RAST.CDS.2181.
- Isopentenyl diphosphate + all-trans-Pentaprenyl diphosphate -> all-trans-Hexaprenyl diphosphate + Diphosphate in the cytosol. trans-pentaprenyltranstransferase (EC 2.5.1.90), encoded by ERR2230161.contigs.RAST.CDS.2179 or ERR2230161.contigs.RAST.CDS.2181.
- all-trans-Hexaprenyl diphosphate + Isopentenyl diphosphate -> all-trans-Heptaprenyl diphosphate + Diphosphate in the cytosol. trans-hexaprenyltranstransferase (EC 2.5.1.30), encoded by ERR2230161.contigs.RAST.CDS.2179 and ERR2230161.contigs.RAST.CDS.2181.
- all-trans-Heptaprenyl diphosphate + Isopentenyl diphosphate -> all-trans-Octaprenyl diphosphate + Diphosphate in the cytosol. all-trans-Heptaprenyltransferase (EC 2.5.1.90), no gene assigned.
- 1-hydroxy-2-methyl-2-(E)-butenyl 4-diphosphate + H+ + NADPH -> H2O + Isopentenyl diphosphate + NADP+ in the cytosol. isopentenyl-diphosphateNAD(P)+ oxidoreductase (EC 1.17.1.2), encoded by ERR2230161.contigs.RAST.CDS.3651.